Organism: Vanilla planifolia
Source: MapMan bin assignment (PLAZA 5.0)

Catalyst (26):
HPP92_000054, HPP92_001548, HPP92_001820, HPP92_001956, HPP92_001977, HPP92_003648, HPP92_003906, HPP92_008833, HPP92_008853, HPP92_008859, HPP92_012674, HPP92_012716, HPP92_012724, HPP92_012934, HPP92_013141, HPP92_015633, HPP92_016898, HPP92_019918, HPP92_019953, HPP92_019954, HPP92_019963, HPP92_022916, HPP92_024498, HPP92_026028, HPP92_027229,
HPP92_027731

Catalyst (15):
HPP92_019450, HPP92_016053, HPP92_001268, HPP92_025244, HPP92_012667, HPP92_025245, HPP92_018046, HPP92_027841, HPP92_015207, HPP92_026323, HPP92_024421, HPP92_001251, HPP92_009711, HPP92_003172, HPP92_021913

Nascent polypeptide chaperone (1):
HPP92_015779

Peptidyl-prolyl isomerase (4):
HPP92_002102, HPP92_003523, HPP92_028459, HPP92_011002

MapMan bin: Protein modification > protein folding
Identifier: 18.13
Parent bin: Protein modification
Child terms with annotated genes: Protein modification > protein folding > protein folding catalyst (Cyclophilin) (26); Protein modification > protein folding > protein folding catalyst (FKBP) (15); Protein modification > protein folding > nascent polypeptide chaperone (TF) (1); Protein modification > protein folding > peptidyl-prolyl isomerase (Parvulin) (4)
